Purine nucleoside salvage in Methylophaga thiooxydans DMS010

Class: Purine metabolism. Proteins placed by automatic annotation (unreviewed entries).

Member: S-methyl-5'-thioinosine phosphorylase (EC 2.4.2.44). Genes: MDMS009_895 (C0N3X3)
  S-methyl-5'-thioinosine + phosphate = 5-(methylsulfanyl)-alpha-D-ribose 1-phosphate + hypoxanthine [RHEA:30643]
